# DNA damage response > nucleotide excision repair (NER) > multi-functional TFIIh complex

Organism: Allium sativum
Source: MapMan bin assignment (PLAZA 5.0)

DNA damage response > nucleotide excision repair (NER) > multi-functional TFIIh complex > CAK kinase module (5):
- Asa1G04009
- Asa7G02470
- Asa4G04102
- Asa7G00266
- Asa3G04634

DNA damage response > nucleotide excision repair (NER) > multi-functional TFIIh complex > core module (13):
Asa0G03467 Asa0G03628 Asa1G02257 Asa1G04677 Asa2G01329 Asa2G01731 Asa3G03497 Asa7G01396 Asa7G02325 Asa7G02929 Asa7G03218 Asa7G06540 Asa8G00758

Identifier: 14.6.3
Parent bin: DNA damage response > nucleotide excision repair (NER)
Child terms with annotated genes: DNA damage response > nucleotide excision repair (NER) > multi-functional TFIIh complex > CAK kinase module (5); DNA damage response > nucleotide excision repair (NER) > multi-functional TFIIh complex > core module (13)
